Organism: Trifolium pratense
Source: MapMan bin assignment (PLAZA 5.0)

Ligase (2):
TPR.G38581, TPR.G32335

Ligase (3):
TPR.G32806, TPR.G29194, TPR.G8734

Ligase (3):
TPR.G13840, TPR.G13745, TPR.G13850

Ligase (2):
TPR.G36994, TPR.G30745

Ligase (3):
TPR.G32117 TPR.G32150 TPR.G9243

Ligase (4):
TPR.G14011, TPR.G16116, TPR.G25404, TPR.G34293

Ligase (1):
TPR.G28546

Ligase heterodimer (3):
TPR.G23867 TPR.G19411 TPR.G23438

Ligase (2):
TPR.G26044, TPR.G2469

Ligase (2):
TPR.G14125, TPR.G31264

Ligase (4):
TPR.G12365 TPR.G19324 TPR.G32383 TPR.G4374

Ligase (4):
TPR.G1096, TPR.G27322, TPR.G29186, TPR.G33535

Ligase (2):
TPR.G12488, TPR.G5320

Ligase (4):
TPR.G24949, TPR.G14321, TPR.G29099, TPR.G14339

Ligase (3):
TPR.G17429, TPR.G34728, TPR.G35631

Ligase (3):
TPR.G2045, TPR.G25444, TPR.G37633

Ligase (5):
TPR.G32673, TPR.G34638, TPR.G3453, TPR.G30251, TPR.G38912

Ligase (4):
TPR.G4904 TPR.G4855 TPR.G35522 TPR.G3153

Ligase (1):
TPR.G4913

Ligase (3):
TPR.G17355, TPR.G30555, TPR.G34896

Amidotransferase complex (4):
TPR.G11934, TPR.G1790, TPR.G38256, TPR.G13547

Ligase (2):
TPR.G33119, TPR.G9721

MapMan bin: Protein biosynthesis > aminoacyl-tRNA synthetase activities
Identifier: 17.2
Parent bin: Protein biosynthesis
Child terms with annotated genes: Protein biosynthesis > aminoacyl-tRNA synthetase activities > alanine-tRNA ligase (2); Protein biosynthesis > aminoacyl-tRNA synthetase activities > histidine-tRNA ligase (3); Protein biosynthesis > aminoacyl-tRNA synthetase activities > isoleucine-tRNA ligase (3); Protein biosynthesis > aminoacyl-tRNA synthetase activities > leucine-tRNA ligase (2); Protein biosynthesis > aminoacyl-tRNA synthetase activities > lysine-tRNA ligase (3); Protein biosynthesis > aminoacyl-tRNA synthetase activities > methionine-tRNA ligase (4); Protein biosynthesis > aminoacyl-tRNA synthetase activities > phenylalanine-tRNA ligase (1); Protein biosynthesis > aminoacyl-tRNA synthetase activities > phenylalanine-tRNA ligase heterodimer (3); Protein biosynthesis > aminoacyl-tRNA synthetase activities > proline-tRNA ligase (2); Protein biosynthesis > aminoacyl-tRNA synthetase activities > serine-tRNA ligase (2); Protein biosynthesis > aminoacyl-tRNA synthetase activities > threonine-tRNA ligase (4); Protein biosynthesis > aminoacyl-tRNA synthetase activities > arginine-tRNA ligase (4); Protein biosynthesis > aminoacyl-tRNA synthetase activities > tryptophan-tRNA ligase (2); Protein biosynthesis > aminoacyl-tRNA synthetase activities > tyrosine-tRNA ligase (4); Protein biosynthesis > aminoacyl-tRNA synthetase activities > valine-tRNA ligase (3); Protein biosynthesis > aminoacyl-tRNA synthetase activities > asparagine-tRNA ligase (3); Protein biosynthesis > aminoacyl-tRNA synthetase activities > aspartate-tRNA ligase (5); Protein biosynthesis > aminoacyl-tRNA synthetase activities > cysteine-tRNA ligase (4); Protein biosynthesis > aminoacyl-tRNA synthetase activities > glutamine-tRNA ligase (1); Protein biosynthesis > aminoacyl-tRNA synthetase activities > glutamate-tRNA ligase (3); Protein biosynthesis > aminoacyl-tRNA synthetase activities > glutamyl-tRNA-dependent amidotransferase complex (4); Protein biosynthesis > aminoacyl-tRNA synthetase activities > glycine-tRNA ligase (2)
